Organism: Novosphingobium ginsenosidimutans. Proteins placed by automatic annotation (unreviewed entries).

Sub-pathway: acetoacetate and fumarate from L-phenylalanine
Step 1 of 6: phenylalanine 4-monooxygenase (EC 1.14.16.1). Genes: FRF71_04635 (A0A5B8S8J6)
  (6R)-L-erythro-5,6,7,8-tetrahydrobiopterin + L-phenylalanine + O2 = (4aS,6R)-4a-hydroxy-L-erythro-5,6,7,8-tetrahydrobiopterin + L-tyrosine [RHEA:20273]

Pathway: L-phenylalanine degradation (amino-acid degradation) in Novosphingobium ginsenosidimutans.
